# Thiamine metabolism - Bacteroides fragilis YCH46
KEGG pathway bfr00730
Organism: Bacteroides fragilis YCH46 (Prokaryotes > Bacteria > Bacteroidota > Bacteroides)
The steps and any description are KEGG's general ones. This genome's genes are matched to them by orthology.
Class: Metabolism > Metabolism of cofactors and vitamins

Thiamine biosynthesis, prokaryotes, AIR (+ DXP/tyrosine) => TMP/TPP (module M00127, partly present):
(1) Sulfur-carrier protein => Adenylyl-[sulfur-carrier protein]. Reaction R07459. No gene is listed for this step.
(2) Adenylyl-[sulfur-carrier protein] => Thiocarboxy-[sulfur-carrier protein]. Reaction R07461. No gene is listed for this step.
(3) New starting compound: L-Tyrosine => Iminoglycine. L-Tyrosine + S-Adenosyl-L-methionine + Reduced acceptor <=> Iminoglycine + 4-Cresol + 5'-Deoxyadenosine + L-Methionine + Acceptor (R10246, EC 4.1.99.19). Catalysed by 2-iminoacetate synthase: BF2533, BF3894.
(4) 1-Deoxy-D-xylulose 5-phosphate + Iminoglycine + Thiocarboxy-[sulfur-carrier protein] => 2-[(2R,5Z)-2-Carboxy-4-methylthiazol-5(2H)-ylidene]ethyl phosphate. 1-Deoxy-D-xylulose 5-phosphate + Iminoglycine + Thiocarboxy-[sulfur-carrier protein] <=> 2-[(2R,5Z)-2-Carboxy-4-methylthiazol-5(2H)-ylidene]ethyl phosphate + Sulfur-carrier protein + 2 H2O (R10247, EC 2.8.1.10). Catalysed by thiazole synthase: BF2530.
(5) 2-[(2R,5Z)-2-Carboxy-4-methylthiazol-5(2H)-ylidene]ethyl phosphate => 2-(2-Carboxy-4-methylthiazol-5-yl)ethyl phosphate. Reaction R09977. No gene is listed for this step.
(6) New starting compound: Aminoimidazole ribotide => 4-Amino-2-methyl-5-(phosphooxymethyl)pyrimidine. Aminoimidazole ribotide + S-Adenosyl-L-methionine <=> 4-Amino-2-methyl-5-(phosphooxymethyl)pyrimidine + 5'-Deoxyadenosine + L-Methionine + Formate + CO (R03472, EC 4.1.99.17). Catalysed by phosphomethylpyrimidine synthase: BF2531.
(7) 4-Amino-2-methyl-5-(phosphooxymethyl)pyrimidine => 4-Amino-5-hydroxymethyl-2-methylpyrimidine diphosphate. ATP + 4-Amino-2-methyl-5-(phosphooxymethyl)pyrimidine <=> ADP + 4-Amino-5-hydroxymethyl-2-methylpyrimidine diphosphate (R04509, EC 2.7.4.7). Catalysed by hydroxymethylpyrimidine/phosphomethylpyrimidine kinase: BF2259.
(8) 4-Amino-5-hydroxymethyl-2-methylpyrimidine diphosphate + 2-(2-Carboxy-4-methylthiazol-5-yl)ethyl phosphate => Thiamin monophosphate. 4-Amino-5-hydroxymethyl-2-methylpyrimidine diphosphate + 2-(2-Carboxy-4-methylthiazol-5-yl)ethyl phosphate <=> Thiamin monophosphate + Diphosphate + CO2 (R10712, EC 2.5.1.3). Catalysed by thiamine-phosphate pyrophosphorylase: BF2529, BF2535.
(9) Thiamin monophosphate => Thiamin diphosphate. ATP + Thiamin monophosphate <=> ADP + Thiamin diphosphate (R00617, EC 2.7.4.16). Catalysed by thiamine-monophosphate kinase: BF3454.

Thiamine salvage pathway, HMP/HET => TMP (module M00899, partly present):
(1) 5-(2-Hydroxyethyl)-4-methylthiazole => 4-Methyl-5-(2-phosphooxyethyl)thiazole. Reaction R04448. No gene is listed for this step.
(2) New starting compound: 4-Amino-5-hydroxymethyl-2-methylpyrimidine => 4-Amino-2-methyl-5-(phosphooxymethyl)pyrimidine. ATP + 4-Amino-5-hydroxymethyl-2-methylpyrimidine <=> ADP + 4-Amino-2-methyl-5-(phosphooxymethyl)pyrimidine (R03471, EC 2.7.1.49). Catalysed by hydroxymethylpyrimidine/phosphomethylpyrimidine kinase: BF2259.
(3) 4-Amino-2-methyl-5-(phosphooxymethyl)pyrimidine => 4-Amino-5-hydroxymethyl-2-methylpyrimidine diphosphate. Reaction R04509 (BF2259), as in step 7 of module M00127.
(4) 4-Amino-5-hydroxymethyl-2-methylpyrimidine diphosphate + 4-Methyl-5-(2-phosphooxyethyl)thiazole => Thiamin monophosphate. 4-Amino-5-hydroxymethyl-2-methylpyrimidine diphosphate + 4-Methyl-5-(2-phosphooxyethyl)thiazole <=> Diphosphate + Thiamin monophosphate (R03223, EC 2.5.1.3). Catalysed by thiamine-phosphate pyrophosphorylase: BF2529, BF2535.

Further reactions:
- Thiamin monophosphate => Thiamine. Thiamin monophosphate + H2O <=> Thiamine + Orthophosphate (R02135, EC 3.1.3.1, 3.1.3.100). Catalysed by alkaline phosphatase: BF0480, BF1756; ribosome biogenesis GTPase / thiamine phosphate phosphatase: BF0688.
- Thiamine => Thiamin diphosphate. ATP + Thiamine <=> AMP + Thiamin diphosphate (R00619, EC 2.7.6.2). Catalysed by thiamine pyrophosphokinase: BF0613.
- Thiamin diphosphate => Thiamin monophosphate. Thiamin diphosphate + H2O <=> Thiamin monophosphate + Orthophosphate (R00615, EC 3.6.1.-). Catalysed by ribosome biogenesis GTPase / thiamine phosphate phosphatase: BF0688.
- Thiamin diphosphate => Thiamin triphosphate. Thiamin diphosphate + ADP <=> Thiamin triphosphate + AMP (R11319, EC 2.7.4.3). Catalysed by adenylate kinase: adk (BF1120).
- D-Glyceraldehyde 3-phosphate + Pyruvate => 1-Deoxy-D-xylulose 5-phosphate. Pyruvate + D-Glyceraldehyde 3-phosphate <=> 1-Deoxy-D-xylulose 5-phosphate + CO2 (R05636, EC 2.2.1.7). Catalysed by 1-deoxy-D-xylulose-5-phosphate synthase: BF0873, BF4306.
